Organism: Furculomyces boomerangus. Proteins placed by automatic annotation (unreviewed entries).

Sub-pathway: protoheme from protoporphyrin-IX
Step 1 of 1: protoporphyrin ferrochelatase (EC 4.98.1.1). Genes: BB559_003280 (A0A2T9YM80), BB559_002911 (A0A2T9YRB7)
  heme b + 2 H(+) = protoporphyrin IX + Fe(2+) [RHEA:22584]

Pathway: protoheme biosynthesis (porphyrin-containing compound metabolism) in Furculomyces boomerangus.
